A KEGG organism pathway
Organism: Prauserella marina (Prokaryotes > Bacteria > Actinomycetota > Prauserella)
Genes are placed on KEGG's reference pathway by orthology. The organism may not use every step.

Genes
* BAY61_25510: undecaprenyl-phosphate alpha-N-acetylglucosaminyl 1-phosphate transferase [K02851; EC 2.7.8.33, 2.7.8.35]
* BAY61_28725: alginate O-acetyltransferase [K19294]

Name of this pathway: Exopolysaccharide biosynthesis - Prauserella marina
KEGG pathway pmad00543
Class: Metabolism > Glycan biosynthesis and metabolism

Extracellular polysaccharides or exopolysaccharides (EPS) are diverse macromolecules synthesized by microorganisms and secreted into the surrounding environment. Major parts of biofilms for bacterial communities are formed by exopolysaccharides, such as colonic acid, alginate, Psl polysaccharide, poly-N-acetyl-glucosamine and vibrio polysaccharide. Other examples of EPSs include amylovoran and stewartan in plant-pathogenic bacteria, as well as industrially used xanthan.
